Murein Recycling in Pedobacter oryzae DSM 19973
Subsystem of EMBL GEMs Pedobacter oryzae DSM 19973, a genome-scale metabolic model of Pedobacter oryzae DSM 19973. It holds 25 reactions and 14 genes.
The model file names no subsystems; reactions are grouped by the subsystem or pathway that their identifiers have in BiGG, VMH, KEGG or MetaCyc, so a group may be only a fragment of its pathway.

- D-Alanyl-D-alanine + H2O => 2 D-Alanine in the cytosol. D-alanine-D-alanine dipeptidase (EC 3.4.13.22), encoded by WP_026897309.1.
- H2O + Two disacharide linked murein units, pentapeptide crosslinked tetrapeptide (A2pm->D-ala) (middle of chain) => Two linked disacharide pentapeptide and tetrapeptide murein units (uncrosslinked, middle of chain) in the periplasm. Murein D,D-endopeptidase (murein5px4p) (periplasm), encoded by WP_051189347.1.
- H2O + Three disacharide linked murein units (tetrapeptide crosslinked tetrapeptide (A2pm->D-ala) & tetrapeptide corsslinked tetrapeptide (A2pm->D-ala)) (middle of chain) => Three disacharide linked murein units (tetrapeptide crosslinked tetrapeptide (A2pm->D-ala), one uncrosslinked tetrapaptide) (middle of chain) in the periplasm. Murein D,D-endopeptidase (murein4px4px4p) (periplasm), encoded by WP_051189347.1.
- Three disacharide linked murein units (tetrapeptide crosslinked tetrapeptide (A2pm->D-ala), one uncrosslinked tetrapaptide) (middle of chain) => N-Acetyl-D-glucosamine(anhydrous)N-Acetylmuramyl-tetrapeptide + Two disacharide linked murein units, tetrapeptide corsslinked tetrapeptide (A2pm->D-ala) (middle of chain) in the periplasm. Murein lytic transglycosylase (murein4px4p4p) (periplasm), encoded by WP_051189519.1.
- N-Acetyl-D-glucosamine(anhydrous)N-Acetylmuramyl-tetrapeptide [periplasm] + H+ [periplasm] => N-Acetyl-D-glucosamine(anhydrous)N-Acetylmuramyl-tetrapeptide [cytosol] + H+ [cytosol]. GlcNAc-anhMurNAc tetrapeptide transport in via proton symport (periplasm), no gene assigned.
- N-Acetyl-D-glucosamine(anhydrous)N-Acetylmuramyl-tetrapeptide + H2O => L-alanine-D-glutamate-meso-2,6-diaminoheptanedioate-D-alanine + N-Acetyl-D-glucosamine(anhydrous)N-Acetylmuramic acid in the cytosol. N-Acetyl-D-glucosamine(anhydrous)N-Acetylmuramyl-tetrapeptide amidase, encoded by WP_026897373.1 or WP_026898309.1.
- L-alanine-D-glutamate-meso-2,6-diaminoheptanedioate-D-alanine + H2O => L-alanine-D-glutamate-meso-2,6-diaminoheptanedioate + D-Alanine in the cytosol. Tetrapeptide L,D-carboxypeptidase, encoded by WP_026897497.1.
- L-alanine-D-glutamate-meso-2,6-diaminoheptanedioate + ATP + UDP-N-acetylmuramate => ADP + H+ + Phosphate + UDP-N-acetylmuramoyl-L-alanyl-D-gamma-glutamyl-meso-2,6-diaminopimelate in the cytosol. UDP-N-acetylmuramate:L-alanyl-gamma-D-glutamyl-meso-diaminopimelate ligase, encoded by WP_026899331.1.
- L-alanine-D-glutamate-meso-2,6-diaminoheptanedioate-D-alanine + ATP + UDP-N-acetylmuramate => ADP + H+ + Phosphate + UDP-N-acetylmuramoyl-L-alanyl-D-gamma-glutamyl-meso-2,6-diaminopimelate-D-alanine in the cytosol. UDP-N-acetylmuramate:L-alanyl-gamma-D-glutamyl-meso-diaminopimelate-D-alanine ligase, encoded by WP_026899331.1.
- H2O + UDP-N-acetylmuramoyl-L-alanyl-D-gamma-glutamyl-meso-2,6-diaminopimelate-D-alanine => D-Alanine + UDP-N-acetylmuramoyl-L-alanyl-D-gamma-glutamyl-meso-2,6-diaminopimelate in the cytosol. UDP-N-acetylmuramoyl-L-alanyl-D-gamma-glutamyl-meso-2,6-diaminopimelate-D-alanine L,D-carboxypeptidase, encoded by WP_026897497.1.
- N-Acetyl-D-glucosamine(anhydrous)N-Acetylmuramic acid + H2O => N-Acetyl-D-glucosamine + 1,6-anhydrous-N-Acetylmuramate in the cytosol. N-Acetyl-D-glucosamine(anhydrous)N-Acetylmuramyl beta -1,4-N-acetylglucosaminidase, no gene assigned.
- N-Acetyl-D-glucosamine + ATP => N-Acetyl-D-glucosamine 6-phosphate + ADP + H+ in the cytosol. N-acetylglucosamine kinase (EC 2.7.1.59), no gene assigned.
- 1,6-anhydrous-N-Acetylmuramate + ATP + H2O => N-acetylmuramate 6-phosphate + ADP + H+ in the cytosol. 1,6-anhydrous-N-Acetylmuramate kinase, encoded by WP_026897171.1.
- N-Acetyl-D-glucosamine(anhydrous)N-Acetylmuramyl-tetrapeptide + H2O => D-Alanine + N-Acetyl-D-glucosamine(anhydrous)N-Acetylmuramyl-tripeptide in the cytosol. N-Acetyl-D-glucosamine(anhydrous)N-Acetylmuramyl-tetrapeptide L,D-carboxypeptidase, encoded by WP_026897497.1.
- N-Acetyl-D-glucosamine(anhydrous)N-Acetylmuramyl-tripeptide + H2O => L-alanine-D-glutamate-meso-2,6-diaminoheptanedioate + N-Acetyl-D-glucosamine(anhydrous)N-Acetylmuramic acid in the cytosol. N-Acetyl-D-glucosamine(anhydrous)N-Acetylmuramyl-tripeptide amidase, encoded by WP_026897373.1 or WP_026898309.1.
- N-Acetyl-D-glucosamine(anhydrous)N-Acetylmuramyl-tetrapeptide + H2O => N-Acetyl-D-glucosamine + 1,6-anhydrous-N-Acetylmuramyl-tetrapeptide in the cytosol. N-Acetyl-D-glucosamine(anhydrous)N-Acetylmuramyl-tetrapeptide beta -1,4-N-acetylglucosaminidase, no gene assigned.
- 1,6-anhydrous-N-Acetylmuramyl-tetrapeptide + H2O => L-alanine-D-glutamate-meso-2,6-diaminoheptanedioate-D-alanine + 1,6-anhydrous-N-Acetylmuramate in the cytosol. Anhydrous-N-Acetylmuramyl-tetrapeptide amidase, encoded by WP_026897373.1 or WP_026898309.1.
- 1,6-anhydrous-N-Acetylmuramyl-tetrapeptide + H2O => D-Alanine + 1,6-anhydrous-N-Acetylmuramyl-tripeptide in the cytosol. Anhydrous-N-Acetylmuramyl-tetrapeptide L,D-carboxypeptidase, encoded by WP_026897497.1.
- 1,6-anhydrous-N-Acetylmuramyl-tripeptide + H2O => L-alanine-D-glutamate-meso-2,6-diaminoheptanedioate + 1,6-anhydrous-N-Acetylmuramate in the cytosol. Anhydrous-N-Acetylmuramyl-tripeptide amidase, encoded by WP_026897373.1 or WP_026898309.1.
- H2O + Two disacharide linked murein units, tetrapeptide corsslinked tetrapeptide (A2pm->D-ala) (middle of chain) => Two linked disacharide tetrapeptide murein units (uncrosslinked, middle of chain) in the periplasm. Murein D,D-endopeptidase (murein4px4p) (periplasm), encoded by WP_051189347.1.
- Two linked disacharide tetrapeptide murein units (uncrosslinked, middle of chain) => 2 N-Acetyl-D-glucosamine(anhydrous)N-Acetylmuramyl-tetrapeptide in the periplasm. Murein lytic transglycosylase (murein4p4p) (periplasm), encoded by WP_051189519.1.
- H2O + Two disacharide linked murein units, pentapeptide corsslinked tripeptide (A2pm->A2pm) (middle of chain) => Two linked disacharide pentapeptide and tripeptide murein units (uncrosslinked, middle of chain) in the periplasm. Murein L,D-endopeptidase (murein5px3p) (periplasm), encoded by WP_026896733.1 or WP_026897102.1 or WP_026897103.1 or WP_026897997.1 or WP_026898227.1 or WP_026898599.1.
- Two linked disacharide tetrapeptide and tripeptide murein units (uncrosslinked, middle of chain) => N-Acetyl-D-glucosamine(anhydrous)N-Acetylmuramyl-tripeptide + N-Acetyl-D-glucosamine(anhydrous)N-Acetylmuramyl-tetrapeptide in the periplasm. Murein lytic transglycosylase (murein4p3p) (periplasm), encoded by WP_051189519.1.
- N-Acetyl-D-glucosamine(anhydrous)N-Acetylmuramyl-tripeptide [periplasm] + H+ [periplasm] => N-Acetyl-D-glucosamine(anhydrous)N-Acetylmuramyl-tripeptide [cytosol] + H+ [cytosol]. GlcNAc-anhMurNAc tripeptide transport in via proton symport (periplasm), no gene assigned.
- Two linked disacharide tripeptide murein units (uncrosslinked, middle of chain) => 2 N-Acetyl-D-glucosamine(anhydrous)N-Acetylmuramyl-tripeptide in the periplasm. Murein lytic transglycosylase (murein3p3p) (periplasm), encoded by WP_051189519.1.